MapMan bin: Secondary metabolism > phenolics > flavonoid biosynthesis > flavanones
Species: Zea mays
Database: MapMan bin assignment (MapMan store resource 537)
Identifier: 9.2.2.3
Parent bin: Secondary metabolism > phenolics > flavonoid biosynthesis
Child terms with annotated genes: Secondary metabolism > phenolics > flavonoid biosynthesis > flavanones > chalcone isomerase (3)

Secondary metabolism > phenolics > flavonoid biosynthesis > flavanones > chalcone isomerase (3):
- LOC100275381 (uncharacterized LOC100275381)
- LOC100276821 (chalcone flavanone isomerase 1)
- LOC100284018 (chalcone--flavonone isomerase)
